Organism: Penicillium roqueforti FM164. Proteins placed by automatic annotation (unreviewed entries).

Sub-pathway: N-acetyl-alpha-D-glucosamine 1-phosphate from alpha-D-glucosamine 6-phosphate (route I)
Step 1 of 2: glucosamine-phosphate N-acetyltransferase (EC 2.3.1.4). Genes: GNA1 (PROQFM164_S01g001105, W6PU68)
  D-glucosamine 6-phosphate + acetyl-CoA = N-acetyl-D-glucosamine 6-phosphate + CoA + H(+) [RHEA:10292]
Step 2 of 2: phosphoacetylglucosamine mutase (EC 5.4.2.3). Genes: AGM1 (PROQFM164_S03g001818, W6QGI6)
  N-acetyl-alpha-D-glucosamine 1-phosphate = N-acetyl-D-glucosamine 6-phosphate [RHEA:23804]

Sub-pathway: alpha-D-glucosamine 6-phosphate from D-fructose 6-phosphate
Step 1 of 1: glutamine--fructose-6-phosphate transaminase (isomerizing) (EC 2.6.1.16). Genes: GFA1 (PROQFM164_S03g001682, W6QER1)
  D-fructose 6-phosphate + L-glutamine = D-glucosamine 6-phosphate + L-glutamate [RHEA:13237]

Not placed at a step:
Other members. Genes: PROQFM164_S02g001769 (W6QBU1)

Pathway: UDP-N-acetyl-alpha-D-glucosamine biosynthesis (nucleotide-sugar biosynthesis) in Penicillium roqueforti FM164.
